# Cell wall organisation > pectin > xylogalacturonan > biosynthesis > xylogalacturonan xylosyltransferase

Organism: Magnolia biondii
Source: MapMan bin assignment (PLAZA 5.0)

Genes assigned to this bin (3):
- MBI18_g27686_MAGBIO
- MBI01_g24439_MAGBIO
- MBI14_g22415_MAGBIO

Identifier: 21.3.4.1.1
Parent bin: Cell wall organisation > pectin > xylogalacturonan > biosynthesis
